L-serine biosynthesis in Mangrovibacter plantisponsor

Class: Amino-acid biosynthesis. Proteins placed by automatic annotation (unreviewed entries).

Sub-pathway: L-serine from 3-phospho-D-glycerate
Step 1 of 3: phosphoglycerate dehydrogenase (EC 1.1.1.95); 2-oxoglutarate reductase (EC 1.1.1.399). Genes: DES37_101390 (A0A317Q9J2)
  (2R)-3-phosphoglycerate + NAD(+) = 3-phosphooxypyruvate + NADH + H(+) [RHEA:12641]
  (R)-2-hydroxyglutarate + NAD(+) = 2-oxoglutarate + NADH + H(+) [RHEA:49612]
Step 2 of 3: phosphoserine transaminase (EC 2.6.1.52). Genes: serC (DES37_104296, A0A317Q453), serC (DES37_102398, A0A317Q6H4)
  O-phospho-L-serine + 2-oxoglutarate = 3-phosphooxypyruvate + L-glutamate [RHEA:14329]
  4-(phosphooxy)-L-threonine + 2-oxoglutarate = (R)-3-hydroxy-2-oxo-4-phosphooxybutanoate + L-glutamate [RHEA:16573]
Step 3 of 3: phosphoserine phosphatase (EC 3.1.3.3). Genes: DES37_106187 (A0A317Q0M3)
  O-phospho-L-serine + H2O = L-serine + phosphate [RHEA:21208]
  O-phospho-D-serine + H2O = D-serine + phosphate [RHEA:24873]
